DCAR_020076 targets
Daucus carota, PlantRegMap

Method: promoter scan with the factor's binding motif, no further support

Genes with the motif in their promoter (1127):
DCAR_000082, DCAR_000420, DCAR_000476, DCAR_000507, DCAR_000524, DCAR_000538, DCAR_000584, DCAR_000646, DCAR_000744, DCAR_000747, DCAR_000760, DCAR_000797, DCAR_000859, DCAR_000918, DCAR_000972, DCAR_000985, DCAR_000997, DCAR_001052, DCAR_001127, DCAR_001196, DCAR_001198, DCAR_001268, DCAR_001269, DCAR_001294, DCAR_001309,
DCAR_001311, DCAR_001339, DCAR_001366, DCAR_001368, DCAR_001384, DCAR_001408, DCAR_001425, DCAR_001481, DCAR_001510, DCAR_001530, DCAR_001541, DCAR_001543, DCAR_001556, DCAR_001572, DCAR_001605, DCAR_001613, DCAR_001665, DCAR_001670, DCAR_001683, DCAR_001685, DCAR_001704, DCAR_001739, DCAR_001785, DCAR_001826, DCAR_001857,
DCAR_001863, DCAR_001869, DCAR_001873, DCAR_001986, DCAR_001989, DCAR_002064, DCAR_002114, DCAR_002148, DCAR_002176, DCAR_002197, DCAR_002201, DCAR_002212, DCAR_002227, DCAR_002241, DCAR_002263, DCAR_002282, DCAR_002284, DCAR_002293, DCAR_002327, DCAR_002362, DCAR_002438, DCAR_002456, DCAR_002458, DCAR_002469, DCAR_002502,
DCAR_002521, DCAR_002525, DCAR_002555, DCAR_002633, DCAR_002642, DCAR_002658, DCAR_002667, DCAR_002709, DCAR_002731, DCAR_002736, DCAR_002777, DCAR_002778, DCAR_002800, DCAR_002803, DCAR_002815, DCAR_002816, DCAR_002869, DCAR_002942, DCAR_002946, DCAR_002950, DCAR_002978, DCAR_003003, DCAR_003091, DCAR_003108, DCAR_003180,
DCAR_003281, DCAR_003390, DCAR_003444, DCAR_003445, DCAR_003466, DCAR_003553, DCAR_003557, DCAR_003594, DCAR_003605, DCAR_003623, DCAR_003671, DCAR_003688, DCAR_003718, DCAR_003739, DCAR_003807, DCAR_003873, DCAR_003887, DCAR_003901, DCAR_003926, DCAR_003990, DCAR_003993, DCAR_004079, DCAR_004151, DCAR_004186, DCAR_004225,
DCAR_004230, DCAR_004253, DCAR_004267, DCAR_004355, DCAR_004379, DCAR_004406, DCAR_004411, DCAR_004423, DCAR_004440, DCAR_004476, DCAR_004524, DCAR_004536, DCAR_004545, DCAR_004551, DCAR_004566, DCAR_004650, DCAR_004667, DCAR_004691, DCAR_004701, DCAR_004721, DCAR_004725, DCAR_004750, DCAR_004755, DCAR_004759, DCAR_004890,
DCAR_004910, DCAR_004922, DCAR_004933, DCAR_005023, DCAR_005034, DCAR_005075, DCAR_005077, DCAR_005107, DCAR_005129, DCAR_005144, DCAR_005173, DCAR_005186, DCAR_005196, DCAR_005221, DCAR_005343, DCAR_005350, DCAR_005404, DCAR_005418, DCAR_005438, DCAR_005442, DCAR_005502, DCAR_005521, DCAR_005560, DCAR_005610, DCAR_005623,
DCAR_005787, DCAR_005809, DCAR_005853, DCAR_005864, DCAR_005872, DCAR_005921, DCAR_005937, DCAR_006128, DCAR_006151, DCAR_006213, DCAR_006261, DCAR_006267, DCAR_006271, DCAR_006438, DCAR_006515, DCAR_006553, DCAR_006560, DCAR_006577, DCAR_006616, DCAR_006625, DCAR_006655, DCAR_006684, DCAR_006687, DCAR_006697, DCAR_006756,
DCAR_006773, DCAR_006796, DCAR_006807, DCAR_006888, DCAR_006895, DCAR_006909, DCAR_006915, DCAR_006918, DCAR_006919, DCAR_006926, DCAR_006988, DCAR_007027, DCAR_007056, DCAR_007092, DCAR_007115, DCAR_007126, DCAR_007225, DCAR_007247, DCAR_007290, DCAR_007358, DCAR_007372, DCAR_007392, DCAR_007400, DCAR_007427, DCAR_007505,
DCAR_007506, DCAR_007534, DCAR_007572, DCAR_007576, DCAR_007613, DCAR_007621, DCAR_007707, DCAR_007715, DCAR_007732, DCAR_007790, DCAR_007859, DCAR_007889, DCAR_007913, DCAR_007918, DCAR_007951, DCAR_008018, DCAR_008132, DCAR_008154, DCAR_008301, DCAR_008376, DCAR_008382, DCAR_008410, DCAR_008430, DCAR_008472, DCAR_008473,
DCAR_008474, DCAR_008478, DCAR_008494, DCAR_008517, DCAR_008525, DCAR_008538, DCAR_008542, DCAR_008552, DCAR_008691, DCAR_008692, DCAR_008786, DCAR_008802, DCAR_008820, DCAR_008928, DCAR_009031, DCAR_009037, DCAR_009049, DCAR_009140, DCAR_009261, DCAR_009271, DCAR_009272, DCAR_009289, DCAR_009334, DCAR_009360, DCAR_009376,
DCAR_009386, DCAR_009387, DCAR_009408, DCAR_009410, DCAR_009438, DCAR_009483, DCAR_009509, DCAR_009515, DCAR_009544, DCAR_009573, DCAR_009612, DCAR_009646, DCAR_009658, DCAR_009672, DCAR_009689, DCAR_009702, DCAR_009711, DCAR_009715, DCAR_009718, DCAR_009721, DCAR_009722, DCAR_009731, DCAR_009734, DCAR_009737, DCAR_009739,
DCAR_009757, DCAR_009778, DCAR_009784, DCAR_009791, DCAR_009794, DCAR_009803, DCAR_009820, DCAR_009843, DCAR_009875, DCAR_009882, DCAR_009929, DCAR_009978, DCAR_010012, DCAR_010028, DCAR_010034, DCAR_010095, DCAR_010101, DCAR_010132, DCAR_010139, DCAR_010177, DCAR_010194, DCAR_010199, DCAR_010217, DCAR_010218, DCAR_010247,
DCAR_010279, DCAR_010284, DCAR_010293, DCAR_010336, DCAR_010362, DCAR_010379, DCAR_010392, DCAR_010417, DCAR_010454, DCAR_010496, DCAR_010635, DCAR_010648, DCAR_010672, DCAR_010739, DCAR_010824, DCAR_010895, DCAR_010926, DCAR_010994, DCAR_011042, DCAR_011056, DCAR_011090, DCAR_011100, DCAR_011111, DCAR_011126, DCAR_011127,
DCAR_011140, DCAR_011141, DCAR_011160, DCAR_011189, DCAR_011242, DCAR_011276, DCAR_011328, DCAR_011390, DCAR_011426, DCAR_011438, DCAR_011452, DCAR_011639, DCAR_011649, DCAR_011667, DCAR_011693, DCAR_011745, DCAR_011753, DCAR_011755, DCAR_011778, DCAR_011788, DCAR_011812, DCAR_011813, DCAR_011843, DCAR_011926, DCAR_011954,
DCAR_011955, DCAR_012024, DCAR_012026, DCAR_012038, DCAR_012040, DCAR_012047, DCAR_012050, DCAR_012053, DCAR_012065, DCAR_012138, DCAR_012163, DCAR_012250, DCAR_012299, DCAR_012327, DCAR_012328, DCAR_012383, DCAR_012406, DCAR_012427, DCAR_012445, DCAR_012459, DCAR_012468, DCAR_012472, DCAR_012473, DCAR_012479, DCAR_012485,
DCAR_012493, DCAR_012508, DCAR_012646, DCAR_012660, DCAR_012668, DCAR_012694, DCAR_012696, DCAR_012724, DCAR_012738, DCAR_012753, DCAR_012760, DCAR_012762, DCAR_012782, DCAR_012786, DCAR_012787, DCAR_012795, DCAR_012814, DCAR_012819, DCAR_012821, DCAR_012858, DCAR_012864, DCAR_012895, DCAR_012906, DCAR_012975, DCAR_013084,
DCAR_013101, DCAR_013174, DCAR_013176, DCAR_013216, DCAR_013230, DCAR_013232, DCAR_013239, DCAR_013253, DCAR_013321, DCAR_013346, DCAR_013383, DCAR_013387, DCAR_013432, DCAR_013456, DCAR_013463, DCAR_013472, DCAR_013494, DCAR_013520, DCAR_013529, DCAR_013556, DCAR_013635, DCAR_013637, DCAR_013649, DCAR_013650, DCAR_013696,
DCAR_013710, DCAR_013724, DCAR_013732, DCAR_013744, DCAR_013790, DCAR_013799, DCAR_013816, DCAR_013831, DCAR_013846, DCAR_013871, DCAR_013888, DCAR_013913, DCAR_013919, DCAR_013947, DCAR_013960, DCAR_013978, DCAR_013979, DCAR_014006, DCAR_014026, DCAR_014123, DCAR_014175, DCAR_014224, DCAR_014264, DCAR_014278, DCAR_014294,
DCAR_014302, DCAR_014321, DCAR_014523, DCAR_014532, DCAR_014533, DCAR_014541, DCAR_014547, DCAR_014565, DCAR_014617, DCAR_014619, DCAR_014647, DCAR_014745, DCAR_014751, DCAR_014788, DCAR_014807, DCAR_014828, DCAR_014859, DCAR_014911, DCAR_014962, DCAR_014986, DCAR_015004, DCAR_015028, DCAR_015048, DCAR_015060, DCAR_015125,
DCAR_015181, DCAR_015270, DCAR_015293, DCAR_015296, DCAR_015308, DCAR_015414, DCAR_015457, DCAR_015468, DCAR_015486, DCAR_015532, DCAR_015542, DCAR_015558, DCAR_015571, DCAR_015646, DCAR_015699, DCAR_015753, DCAR_015786, DCAR_015803, DCAR_015810, DCAR_015826, DCAR_015839, DCAR_015843, DCAR_015863, DCAR_015871, DCAR_015883,
DCAR_015895, DCAR_015900, DCAR_015967, DCAR_015977, DCAR_016101, DCAR_016165, DCAR_016243, DCAR_016262, DCAR_016287, DCAR_016289, DCAR_016314, DCAR_016325, DCAR_016334, DCAR_016353, DCAR_016412, DCAR_016414, DCAR_016431, DCAR_016433, DCAR_016458, DCAR_016508, DCAR_016525, DCAR_016532, DCAR_016568, DCAR_016574, DCAR_016582,
DCAR_016606, DCAR_016621, DCAR_016701, DCAR_016703, DCAR_016722, DCAR_016725, DCAR_016738, DCAR_016823, DCAR_016846, DCAR_016905, DCAR_016977, DCAR_016988, DCAR_017009, DCAR_017026, DCAR_017067, DCAR_017155, DCAR_017272, DCAR_017302, DCAR_017307, DCAR_017308, DCAR_017345, DCAR_017380, DCAR_017381, DCAR_017382, DCAR_017412,
DCAR_017417, DCAR_017437, DCAR_017497, DCAR_017556, DCAR_017566, DCAR_017578, DCAR_017598, DCAR_017599, DCAR_017613, DCAR_017664, DCAR_017665, DCAR_017672, DCAR_017774, DCAR_017800, DCAR_017830, DCAR_017845, DCAR_017846, DCAR_017854, DCAR_017869, DCAR_017878, DCAR_017892, DCAR_017966, DCAR_017971, DCAR_018016, DCAR_018054,
DCAR_018116, DCAR_018119, DCAR_018125, DCAR_018130, DCAR_018154, DCAR_018179, DCAR_018196, DCAR_018243, DCAR_018288, DCAR_018295, DCAR_018298, DCAR_018337, DCAR_018358, DCAR_018420, DCAR_018433, DCAR_018460, DCAR_018531, DCAR_018538, DCAR_018539, DCAR_018548, DCAR_018580, DCAR_018659, DCAR_018670, DCAR_018710, DCAR_018739,
DCAR_018772, DCAR_018779, DCAR_018790, DCAR_018795, DCAR_018810, DCAR_018866, DCAR_018873, DCAR_018936, DCAR_018944, DCAR_018966, DCAR_019006, DCAR_019020, DCAR_019030, DCAR_019054, DCAR_019057, DCAR_019096, DCAR_019103, DCAR_019172, DCAR_019179, DCAR_019198, DCAR_019248, DCAR_019274, DCAR_019373, DCAR_019433, DCAR_019507,
DCAR_019548, DCAR_019549, DCAR_019585, DCAR_019624, DCAR_019677, DCAR_019708, DCAR_019848, DCAR_019859, DCAR_019908, DCAR_019929, DCAR_019973, DCAR_019988, DCAR_019994, DCAR_020055, DCAR_020078, DCAR_020079, DCAR_020096, DCAR_020110, DCAR_020123, DCAR_020138, DCAR_020170, DCAR_020226, DCAR_020228, DCAR_020229, DCAR_020236,
DCAR_020247, DCAR_020303, DCAR_020354, DCAR_020390, DCAR_020449, DCAR_020469, DCAR_020534, DCAR_020642, DCAR_020674, DCAR_020711, DCAR_020712, DCAR_020721, DCAR_020746, DCAR_020752, DCAR_020765, DCAR_020786, DCAR_020828, DCAR_020849, DCAR_020905, DCAR_020908, DCAR_020913, DCAR_020940, DCAR_021005, DCAR_021008, DCAR_021031,
DCAR_021047, DCAR_021058, DCAR_021085, DCAR_021186, DCAR_021209, DCAR_021245, DCAR_021275, DCAR_021318, DCAR_021343, DCAR_021370, DCAR_021384, DCAR_021412, DCAR_021448, DCAR_021469, DCAR_021537, DCAR_021575, DCAR_021578, DCAR_021581, DCAR_021602, DCAR_021675, DCAR_021680, DCAR_021687, DCAR_021700, DCAR_021717, DCAR_021727,
DCAR_021731, DCAR_021750, DCAR_021784, DCAR_021804, DCAR_021814, DCAR_021819, DCAR_021840, DCAR_021854, DCAR_021928, DCAR_021958, DCAR_021970, DCAR_021974, DCAR_021986, DCAR_022060, DCAR_022088, DCAR_022144, DCAR_022185, DCAR_022186, DCAR_022249, DCAR_022261, DCAR_022299, DCAR_022318, DCAR_022420, DCAR_022421, DCAR_022492,
DCAR_022501, DCAR_022512, DCAR_022559, DCAR_022565, DCAR_022569, DCAR_022579, DCAR_022595, DCAR_022615, DCAR_022624, DCAR_022629, DCAR_022689, DCAR_022695, DCAR_022732, DCAR_022734, DCAR_022768, DCAR_022832, DCAR_022902, DCAR_022934, DCAR_022938, DCAR_022961, DCAR_023004, DCAR_023020, DCAR_023027, DCAR_023093, DCAR_023094,
DCAR_023165, DCAR_023269, DCAR_023275, DCAR_023341, DCAR_023353, DCAR_023384, DCAR_023458, DCAR_023491, DCAR_023500, DCAR_023542, DCAR_023543, DCAR_023575, DCAR_023643, DCAR_023653, DCAR_023663, DCAR_023681, DCAR_023693, DCAR_023708, DCAR_023709, DCAR_023720, DCAR_023750, DCAR_023761, DCAR_023764, DCAR_023781, DCAR_023798,
DCAR_023809, DCAR_023838, DCAR_023855, DCAR_023921, DCAR_023927, DCAR_023940, DCAR_023945, DCAR_023957, DCAR_023962, DCAR_023978, DCAR_024002, DCAR_024019, DCAR_024032, DCAR_024036, DCAR_024037, DCAR_024042, DCAR_024047, DCAR_024084, DCAR_024085, DCAR_024132, DCAR_024149, DCAR_024169, DCAR_024255, DCAR_024256, DCAR_024295,
DCAR_024357, DCAR_024362, DCAR_024387, DCAR_024462, DCAR_024502, DCAR_024570, DCAR_024574, DCAR_024575, DCAR_024583, DCAR_024585, DCAR_024641, DCAR_024660, DCAR_024699, DCAR_024703, DCAR_024708, DCAR_024725, DCAR_024788, DCAR_024895, DCAR_024897, DCAR_024921, DCAR_024949, DCAR_024955, DCAR_024964, DCAR_025015, DCAR_025029,
DCAR_025037, DCAR_025079, DCAR_025093, DCAR_025101, DCAR_025145, DCAR_025148, DCAR_025153, DCAR_025170, DCAR_025263, DCAR_025274, DCAR_025313, DCAR_025320, DCAR_025321, DCAR_025361, DCAR_025425, DCAR_025451, DCAR_025456, DCAR_025457, DCAR_025507, DCAR_025519, DCAR_025521, DCAR_025559, DCAR_025596, DCAR_025639, DCAR_025663,
DCAR_025665, DCAR_025671, DCAR_025672, DCAR_025691, DCAR_025760, DCAR_025785, DCAR_025815, DCAR_025860, DCAR_025919, DCAR_025934, DCAR_025944, DCAR_025952, DCAR_025979, DCAR_026046, DCAR_026047, DCAR_026065, DCAR_026131, DCAR_026137, DCAR_026143, DCAR_026154, DCAR_026177, DCAR_026221, DCAR_026230, DCAR_026276, DCAR_026288,
DCAR_026291, DCAR_026322, DCAR_026333, DCAR_026404, DCAR_026419, DCAR_026489, DCAR_026497, DCAR_026505, DCAR_026523, DCAR_026557, DCAR_026560, DCAR_026561, DCAR_026569, DCAR_026609, DCAR_026623, DCAR_026624, DCAR_026650, DCAR_026655, DCAR_026736, DCAR_026753, DCAR_026774, DCAR_026780, DCAR_026789, DCAR_026804, DCAR_026845,
DCAR_026859, DCAR_026865, DCAR_026866, DCAR_026922, DCAR_027007, DCAR_027058, DCAR_027070, DCAR_027075, DCAR_027085, DCAR_027132, DCAR_027150, DCAR_027155, DCAR_027160, DCAR_027204, DCAR_027208, DCAR_027212, DCAR_027226, DCAR_027236, DCAR_027283, DCAR_027310, DCAR_027312, DCAR_027326, DCAR_027330, DCAR_027342, DCAR_027372,
DCAR_027443, DCAR_027464, DCAR_027470, DCAR_027471, DCAR_027477, DCAR_027495, DCAR_027499, DCAR_027528, DCAR_027530, DCAR_027544, DCAR_027545, DCAR_027555, DCAR_027562, DCAR_027566, DCAR_027576, DCAR_027593, DCAR_027619, DCAR_027634, DCAR_027702, DCAR_027708, DCAR_027779, DCAR_027813, DCAR_027831, DCAR_027883, DCAR_027896,
DCAR_027922, DCAR_027928, DCAR_027934, DCAR_027939, DCAR_027940, DCAR_027941, DCAR_027956, DCAR_027994, DCAR_028007, DCAR_028064, DCAR_028076, DCAR_028105, DCAR_028184, DCAR_028186, DCAR_028248, DCAR_028318, DCAR_028336, DCAR_028394, DCAR_028419, DCAR_028440, DCAR_028472, DCAR_028478, DCAR_028485, DCAR_028578, DCAR_028586,
DCAR_028591, DCAR_028629, DCAR_028631, DCAR_028638, DCAR_028647, DCAR_028703, DCAR_028715, DCAR_028769, DCAR_028839, DCAR_028869, DCAR_028889, DCAR_028896, DCAR_028898, DCAR_028903, DCAR_028997, DCAR_029038, DCAR_029048, DCAR_029051, DCAR_029058, DCAR_029076, DCAR_029089, DCAR_029119, DCAR_029128, DCAR_029182, DCAR_029211,
DCAR_029238, DCAR_029240, DCAR_029262, DCAR_029289, DCAR_029291, DCAR_029296, DCAR_029317, DCAR_029318, DCAR_029363, DCAR_029456, DCAR_029469, DCAR_029471, DCAR_029510, DCAR_029525, DCAR_029555, DCAR_029705, DCAR_029707, DCAR_029740, DCAR_029754, DCAR_029799, DCAR_029819, DCAR_029823, DCAR_029824, DCAR_029827, DCAR_029872,
DCAR_029898, DCAR_029916, DCAR_029917, DCAR_029928, DCAR_029944, DCAR_029950, DCAR_029969, DCAR_030011, DCAR_030029, DCAR_030049, DCAR_030073, DCAR_030075, DCAR_030083, DCAR_030088, DCAR_030100, DCAR_030148, DCAR_030180, DCAR_030214, DCAR_030221, DCAR_030235, DCAR_030240, DCAR_030254, DCAR_030300, DCAR_030411, DCAR_030413,
DCAR_030431, DCAR_030439, DCAR_030505, DCAR_030511, DCAR_030513, DCAR_030514, DCAR_030645, DCAR_030684, DCAR_030707, DCAR_030824, DCAR_030849, DCAR_030907, DCAR_030933, DCAR_030977, DCAR_030985, DCAR_030997, DCAR_031036, DCAR_031050, DCAR_031051, DCAR_031077, DCAR_031090, DCAR_031236, DCAR_031295, DCAR_031297, DCAR_031313,
DCAR_031330, DCAR_031338, DCAR_031340, DCAR_031425, DCAR_031451, DCAR_031500, DCAR_031538, DCAR_031574, DCAR_031661, DCAR_031663, DCAR_031713, DCAR_031848, DCAR_031874, DCAR_031939, DCAR_031955, DCAR_031989, DCAR_032009, DCAR_032114, DCAR_032223, DCAR_032230, DCAR_032241, DCAR_032247, DCAR_032261, DCAR_032371, DCAR_032375,
DCAR_032388, DCAR_032517
